A KEGG organism pathway
Organism: Thermococcus onnurineus (Prokaryotes > Archaea > Methanobacteriota > Thermococcus)
Genes are placed on KEGG's reference pathway by orthology. The organism may not use every step.

Genes
- TON_1385: proteasome-activating nucleotidase [K03420]
- TON_0027: Proteasome alpha subunit [K03432; EC 3.4.25.1]
- TON_1426: proteasome, beta subunit 2 [K03433; EC 3.4.25.1]
- TON_0164: proteasome, beta subunit [K03433; EC 3.4.25.1]

This pathway is Proteasome - Thermococcus onnurineus.
KEGG pathway ton03050
Class: Genetic Information Processing > Folding, sorting and degradation
